# Pinene, camphor and geraniol degradation - Chitinibacter fontanus
KEGG pathway cfon00907
Organism: Chitinibacter fontanus (Prokaryotes > Bacteria > Betaproteobacteria > Chitinibacter)
Genes are placed on KEGG's reference pathway by orthology. The organism may not use every step.
Only part of this genome's gene assignments is listed here.
Class: Metabolism > Metabolism of terpenoids and polyketides

[Reactions]
7-Methyl-3-oxo-6-octenoyl-CoA => 5-Methylhex-4-enoyl-CoA. 7-Methyl-3-oxo-6-octenoyl-CoA + CoA <=> 5-Methylhex-4-enoyl-CoA + Acetyl-CoA (R08091, EC 2.3.1.16). Catalysed by acetyl-CoA acyltransferase: HZU75_00100.
5-Methyl-3-oxo-4-hexenoyl-CoA => 3-Methylcrotonyl-CoA. 5-Methyl-3-oxo-4-hexenoyl-CoA + CoA <=> 3-Methylcrotonyl-CoA + Acetyl-CoA (R08095, EC 2.3.1.16). Catalysed by acetyl-CoA acyltransferase: HZU75_00100.
